AGORA2 Haemophilus paraphrohaemolyticus CCUG 3718: Cell wall biosynthesis
Organism: Haemophilus paraphrohaemolyticus CCUG 3718
32 reactions and 19 genes.
Reactions are grouped by the subsystem they have in other AGORA2 strains.

- Acetyl-CoA + D-Glucosamine 1-phosphate → N-Acetyl-D-glucosamine 1-phosphate + CoA + H+ in the cytoplasm. glucosamine-1-phosphate N-acetyltransferase (EC 2.3.1.157), encoded by B0184_RS06345 and B0184_RS06345. MetaNetX MNXR2417.
- ATP + Ammonium + Undecaprenyl-diphospho-N-acetylmuramoyl-(N-acetylglucosamine)-L-alanyl-D-glutamyl-L-lysyl-D-alanyl-D-alanine → ADP + H+ + phosphate + Undecaprenyl-diphospho-N-acetylmuramoyl-(N-acetylglucosamine)-L-alanyl-D-glutaminyl-L-lysyl-D-alanyl-D-alanine in the cytoplasm. glutamine synthetase (uaaAgld) (EC 6.3.1.2), encoded by B0184_RS03820. MetaNetX MNXR83019.
- Glycerol 3-phosphate + fa6coa,Iso-C16:0 CoA Isohexadecanoyl-CoA ⇌ 1-hexadecanoyl-sn-glycerol 3-phosphate + CoA in the cytoplasm. Hexadecanoyl(palmitoyl)-glycerol-3-phosphate O-acyltransferase, encoded by B0184_RS00635 or (B0184_RS01985 and B0184_RS02605). MetaNetX MNXR80496.
- D-Glucosamine 1-phosphate ⇌ D-Glucosamine 6-phosphate in the cytoplasm. phosphoglucosamine mutase (EC 5.4.2.10), encoded by B0184_RS03655 or B0184_RS02860. MetaNetX MNXR4183.
- Glycerol 3-phosphate + Stearoyl-CoA (n-C18:0CoA) → 1-octadecanoyl-sn-glycerol 3-phosphate + CoA in the cytoplasm. Stearoyl-glycerol-3-phosphate O-acyltransferase, encoded by B0184_RS00635 or (B0184_RS01985 and B0184_RS02605). MetaNetX MNXR92341.
- Glycerol 3-phosphate + Tetradecanoyl-CoA (n-C14:0CoA) ⇌ 1-tetradecanoyl-sn-glycerol 3-phosphate + CoA in the cytoplasm. Tetradecanoyl-CoA(myristoyl)-glycerol-3-phosphate O-acyltransferase, encoded by B0184_RS00635 or (B0184_RS01985 and B0184_RS02605). MetaNetX MNXR28660.
- dTDP-4-dehydro-6-deoxy-alpha-D-glucose(2-) → dTDP-4-dehydro-6-deoxy-L-mannose(2-) in the cytoplasm. DTDP-4-Dehydrorhamnose 3, 5-Epimerase (EC 5.1.3.13), encoded by B0184_RS02570. MetaNetX MNXR74752.
- Myristoyllipoteichoic acid (n=24), linked, unsubstituted + 24 UDP-N-acetyl-alpha-D-glucosamine(2-) ⇌ 24 H+ + Myristoyllipoteichoic acid (n=24), linked, N-acetyl-D-glucosamine + 24 UDP in the cytoplasm. myristoyl-lipoteichoic acid synthesis (n=24), linked, N-acetylglucosamine substituted (EC 2.7.8.-), encoded by B0184_RS08725. MetaNetX MNXR67455.
- Palmitoyllipoteichoic acid (n=24), linked, unsubstituted + 24 UDP-N-acetyl-alpha-D-glucosamine(2-) ⇌ 24 H+ + Palmitoyllipoteichoic acid (n=24), linked, N-acetyl-D-glucosamine + 24 UDP in the cytoplasm. palmitoyl-lipoteichoic acid synthesis (n=24), linked, N-acetylglucosamine substituted (EC 2.7.8.-), encoded by B0184_RS08725. MetaNetX MNXR67454.
- Stearoyllipoteichoic acid (n=24), linked, unsubstituted + 24 UDP-N-acetyl-alpha-D-glucosamine(2-) ⇌ 24 H+ + Stearoyllipoteichoic acid (n=24), linked, N-acetyl-D-glucosamine + 24 UDP in the cytoplasm. stearoyl-lipoteichoic acid synthesis (n=24), linked, N-acetylglucosamine substituted (EC 2.7.8.-), encoded by B0184_RS08725. MetaNetX MNXR67456.
- Anteisopentadecanoyllipoteichoic acid (n=24), linked, unsubstituted + 24 UDP-N-acetyl-alpha-D-glucosamine(2-) ⇌ Anteisopentadecanoyllipoteichoic acid (n=24), linked, N-acetyl-D-glucosamine + 24 H+ + 24 UDP in the cytoplasm. anteisopentadecanoyl-lipoteichoic acid synthesis (n=24), linked, N-acetylglucosamine substituted (EC 2.7.8.-), encoded by B0184_RS08725. MetaNetX MNXR67461.
- Anteisoheptadecanoyllipoteichoic acid (n=24), linked, unsubstituted + 24 UDP-N-acetyl-alpha-D-glucosamine(2-) ⇌ Anteisoheptadecanoyllipoteichoic acid (n=24), linked, N-acetyl-D-glucosamine + 24 H+ + 24 UDP in the cytoplasm. anteisoheptadecanoyl-lipoteichoic acid synthesis (n=24), linked, N-acetylglucosamine substituted (EC 2.7.8.-), encoded by B0184_RS08725. MetaNetX MNXR67458.
- Isotetradecanoyllipoteichoic acid (n=24), linked, unsubstituted + 24 UDP-N-acetyl-alpha-D-glucosamine(2-) ⇌ 24 H+ + Isotetradecanoyllipoteichoic acid (n=24), linked, N-acetyl-D-glucosamine + 24 UDP in the cytoplasm. isotetradecanoyl-lipoteichoic acid synthesis (n=24), linked, N-acetylglucosamine substituted (EC 2.7.8.-), encoded by B0184_RS08725. MetaNetX MNXR67459.
- Isopentadecanoyllipoteichoic acid (n=24), linked, unsubstituted + 24 UDP-N-acetyl-alpha-D-glucosamine(2-) ⇌ 24 H+ + Isopentadecanoyllipoteichoic acid (n=24), linked, N-acetyl-D-glucosamine + 24 UDP in the cytoplasm. isopentadecanoyl-lipoteichoic acid synthesis (n=24), linked, N-acetylglucosamine substituted (EC 2.7.8.-), encoded by B0184_RS08725. MetaNetX MNXR67460.
- Isohexadecanoyllipoteichoic acid (n=24), linked, unsubstituted + 24 UDP-N-acetyl-alpha-D-glucosamine(2-) ⇌ 24 H+ + Isohexadecanoyllipoteichoic acid (n=24), linked, N-acetyl-D-glucosamine + 24 UDP in the cytoplasm. isohexadecanoyl-lipoteichoic acid synthesis (n=24), linked, N-acetylglucosamine substituted (EC 2.7.8.-), encoded by B0184_RS08725. MetaNetX MNXR67462.
- Isoheptadecanoyllipoteichoic acid (n=24), linked, unsubstituted + 24 UDP-N-acetyl-alpha-D-glucosamine(2-) ⇌ 24 H+ + Isoheptadecanoyllipoteichoic acid (n=24), linked, N-acetyl-D-glucosamine + 24 UDP in the cytoplasm. isoheptadecanoyl-lipoteichoic acid synthesis (n=24), linked, N-acetylglucosamine substituted (EC 2.7.8.-), encoded by B0184_RS08725. MetaNetX MNXR67457.
- H+ + NADPH + UDP-N-acetyl-3-O-(1-carboxyvinyl)-D-glucosamine → NADP+ + UDP-N-acetylmuramate in the cytoplasm. UDP-N-acetylenolpyruvoylglucosamine reductase (EC 1.1.1.158), encoded by B0184_RS07955. MetaNetX MNXR55988.
- L-alanine + ATP + UDP-N-acetylmuramate → ADP + H+ + phosphate + UDP-N-acetylmuramoyl-L-alanine in the cytoplasm. UDP-N-acetylmuramoyl-L-alanine synthetase (EC 6.3.2.8), encoded by B0184_RS02820. MetaNetX MNXR55986.
- ATP + D-Glutamate + UDP-N-acetylmuramoyl-L-alanine → ADP + H+ + phosphate + UDP-N-acetylmuramoyl-L-alanyl-D-glutamate in the cytoplasm. UDP-N-acetylmuramoyl-L-alanyl-D-glutamate synthetase (EC 6.3.2.9), encoded by B0184_RS02805. MetaNetX MNXR5205.
- meso-2,6-Diaminoheptanedioate + ATP + UDP-N-acetylmuramoyl-L-alanyl-D-glutamate → ADP + H+ + phosphate + UDP-N-acetylmuramoyl-L-alanyl-D-gamma-glutamyl-meso-2,6-diaminopimelate in the cytoplasm. UDP-N-acetylmuramoyl-L-alanyl-D-glutamyl-meso-2,6-diaminopimelate synthetase (EC 6.3.2.13), encoded by B0184_RS02790. MetaNetX MNXR5186.
- D-Alanyl-D-alanine + ATP + UDP-N-acetylmuramoyl-L-alanyl-D-gamma-glutamyl-meso-2,6-diaminopimelate → ADP + H+ + phosphate + UDP-N-acetylmuramoyl-L-alanyl-D-glutamyl-meso-2,6-diaminopimeloyl-D-alanyl-D-alanine in the cytoplasm. UDP-N-acetylmuramoyl-L-alanyl-D-glutamyl-meso-2,6-diaminopimeloyl-D-alanyl-D-alanine synthetase (EC 6.3.2.15), no gene assigned. MetaNetX MNXR5251.
- Undecaprenyl phosphate + UDP-N-acetylmuramoyl-L-alanyl-D-glutamyl-meso-2,6-diaminopimeloyl-D-alanyl-D-alanine → Undecaprenyl-diphospho-N-acetylmuramoyl-L-alanyl-D-glutamyl-meso-2,6-diaminopimeloyl-D-alanyl-D-alanine + UMP in the cytoplasm. phospho-N-acetylmuramoyl-pentapeptide-transferase (meso-2,6-diaminopimelate) (EC 2.7.8.13), encoded by B0184_RS02800. MetaNetX MNXR4101.
- UDP-N-acetyl-alpha-D-glucosamine(2-) + Undecaprenyl-diphospho-N-acetylmuramoyl-L-alanyl-D-glutamyl-meso-2,6-diaminopimeloyl-D-alanyl-D-alanine → H+ + Undecaprenyl-diphospho-N-acetylmuramoyl-(N-acetylglucosamine)-L-ala-D-glu-meso-2,6-diaminopimeloyl-D-ala-D-ala + UDP in the cytoplasm. UDP-N-acetylglucosamine-N-acetylmuramyl-(pentapeptide)pyrophosphoryl-undecaprenol N-acetylglucosamine transferase (EC 2.4.1.227), encoded by B0184_RS02815. MetaNetX MNXR55985.
- ATP + Ammonium + Undecaprenyl-diphospho-N-acetylmuramoyl-(N-acetylglucosamine)-L-ala-D-glu-meso-2,6-diaminopimeloyl-D-ala-D-ala → ADP + H+ + phosphate + Undecaprenyl-diphospho-N-acetylmuramoyl-(N-acetylglucosamine)-L-alanyl-D-glutaminyl-meso-2,6-diaminopimeloyl-D-alanyl-D-alanine in the cytoplasm. glutamine synthetase (uaagmda) (EC 6.3.1.2), encoded by B0184_RS03820. MetaNetX MNXR83021.
- Peptidoglycan polymer (n-1 subunits) + H+ + Undecaprenyl-diphospho-N-acetylmuramoyl-(N-acetylglucosamine)-L-ala-D-glu-meso-2,6-diaminopimeloyl-D-ala-D-ala → Peptidoglycan polymer (n subunits) + CO2 + Undecaprenyl diphosphate in the cytoplasm. Peptidoglycan subunit synthesis, encoded by B0184_RS01630 or B0184_RS03095. MetaNetX MNXR67415.
- H2O + Undecaprenyl diphosphate → H+ + phosphate + Undecaprenyl phosphate in the cytoplasm. undecaprenyl-diphosphatase (EC 3.6.1.27), no gene assigned. MetaNetX MNXR55989.
- UDP-N-acetyl-alpha-D-glucosamine(2-) + Undecaprenyl phosphate → UMP + Undecaprenyl diphospho N-acetyl-glucosamine in the cytoplasm. UDP-N-acetylglucosamine:undecaprenylphosphate N-acetylglucosamine -1-phosphate transferase (EC 2.7.8.33), encoded by B0184_RS08725. MetaNetX MNXR81467.
- UDP-N-acetylmuramoyl-L-alanyl-gamma-D-glutamyl-L-lysyl-D-alanyl-D-alanine + Undecaprenyl phosphate → Undecaprenyl-diphospho-N-acetylmuramoyl-L-alanyl-gamma-D-glutamyl-L-lysyl-D-alanyl-D-alanine + UMP in the cytoplasm. phospho-N-acetylmuramoyl-pentapeptide-transferase (gamma-glutamate) (EC 2.7.8.13), encoded by B0184_RS02800. MetaNetX MNXR55822.
- Undecaprenyl-diphospho-N-acetylmuramoyl-L-alanyl-gamma-D-glutamyl-L-lysyl-D-alanyl-D-alanine + UDP-N-acetyl-alpha-D-glucosamine(2-) → H+ + Undecaprenyl-diphospho-N-acetylmuramoyl-(N-acetylglucosamine)-L-alanyl-gamma-D-glutamyl-L-lysyl-D-alanyl-D-alanine + UDP in the cytoplasm. UDP-N-acetylglucosamine-N-acetylmuramyl-(pentapeptide)pyrophosphoryl-undecaprenol N-acetylglucosamine transferase (EC 2.4.1.227), encoded by B0184_RS02815. MetaNetX MNXR55984.
- ATP + Ammonium + Undecaprenyl-diphospho-N-acetylmuramoyl-(N-acetylglucosamine)-L-alanyl-gamma-D-glutamyl-L-lysyl-D-alanyl-D-alanine → ADP + H+ + phosphate + Undecaprenyl-diphospho-N-acetylmuramoyl-(N-acetylglucosamine)-L-alanyl-D-isoglutaminyl-L-lysyl-D-alanyl-D-alanine in the cytoplasm. glutamine synthetase (uaaGgla) (EC 6.3.1.2), encoded by B0184_RS03820. MetaNetX MNXR83020.
- Farnesyl diphosphate + 8 Isopentenyl diphosphate → 8 Diphosphate + Undecaprenyl diphosphate in the cytoplasm. Undecaprenyl diphosphate synthase (EC 2.5.1.31), encoded by B0184_RS01605. MetaNetX MNXR55990.
- 2-Octaprenyl-6-methoxy-1,4-benzoquinone + S-Adenosyl-L-methionine → 2-Octaprenyl-3-methyl-6-methoxy-1,4-benzoquinone + S-Adenosyl-L-homocysteine + H+ in the cytoplasm. URFGTT (EC 2.1.1.-), encoded by B0184_RS05365. MetaNetX MNXR56039.